Pathway: Fatty acid degradation - Halotalea alkalilenta
KEGG pathway haa00071
Organism: Halotalea alkalilenta (Prokaryotes > Bacteria > other Gammaproteobacteria > Halotalea)
The steps and any description are KEGG's general ones. This genome's genes are matched to them by orthology.
Only part of this genome's gene assignments is listed here.
Class: Metabolism > Lipid metabolism

beta-Oxidation (module M00087, complete in this genome)
1) Palmitoyl-CoA => trans-Hexadec-2-enoyl-CoA. Reaction R01279.
2) trans-Hexadec-2-enoyl-CoA <=> (S)-3-Hydroxyhexadecanoyl-CoA. (S)-3-Hydroxyhexadecanoyl-CoA <=> trans-Hexadec-2-enoyl-CoA + H2O (R04738, EC 4.2.1.17). Catalysed by enoyl-CoA hydratase: A5892_10425; 3-hydroxyacyl-CoA dehydrogenase / enoyl-CoA hydratase / 3-hydroxybutyryl-CoA epimerase: A5892_05420.
3) (S)-3-Hydroxyhexadecanoyl-CoA <=> 3-Oxopalmitoyl-CoA. (S)-3-Hydroxyhexadecanoyl-CoA + NAD+ <=> 3-Oxopalmitoyl-CoA + NADH + H+ (R04737, EC 1.1.1.35). Catalysed by 3-hydroxyacyl-CoA dehydrogenase / enoyl-CoA hydratase / 3-hydroxybutyryl-CoA epimerase: A5892_05420; 3-hydroxyacyl-CoA dehydrogenase: A5892_18030.
4) 3-Oxopalmitoyl-CoA <=> Tetradecanoyl-CoA + Acetyl-CoA. Tetradecanoyl-CoA + Acetyl-CoA <=> CoA + 3-Oxopalmitoyl-CoA (R03991, EC 2.3.1.16). Catalysed by acetyl-CoA acyltransferase: A5892_18035.
5) Tetradecanoyl-CoA => trans-Tetradec-2-enoyl-CoA. Reaction R03990.
6) trans-Tetradec-2-enoyl-CoA <=> (S)-3-Hydroxytetradecanoyl-CoA. (S)-3-Hydroxytetradecanoyl-CoA <=> trans-Tetradec-2-enoyl-CoA + H2O (R04740, EC 4.2.1.17). Catalysed by enoyl-CoA hydratase: A5892_10425; 3-hydroxyacyl-CoA dehydrogenase / enoyl-CoA hydratase / 3-hydroxybutyryl-CoA epimerase: A5892_05420.
7) (S)-3-Hydroxytetradecanoyl-CoA <=> 3-Oxotetradecanoyl-CoA. (S)-3-Hydroxytetradecanoyl-CoA + NAD+ <=> 3-Oxotetradecanoyl-CoA + NADH (R04739, EC 1.1.1.35). Catalysed by 3-hydroxyacyl-CoA dehydrogenase / enoyl-CoA hydratase / 3-hydroxybutyryl-CoA epimerase: A5892_05420; 3-hydroxyacyl-CoA dehydrogenase: A5892_18030.
8) 3-Oxotetradecanoyl-CoA <=> Lauroyl-CoA + Acetyl-CoA. Lauroyl-CoA + Acetyl-CoA <=> CoA + 3-Oxotetradecanoyl-CoA (R03858, EC 2.3.1.16). Catalysed by acetyl-CoA acyltransferase: A5892_18035.
9) Lauroyl-CoA => 2-trans-Dodecenoyl-CoA. Reaction R03857.
10) 2-trans-Dodecenoyl-CoA <=> (S)-3-Hydroxydodecanoyl-CoA. (S)-3-Hydroxydodecanoyl-CoA <=> 2-trans-Dodecenoyl-CoA + H2O (R04170, EC 4.2.1.17). Catalysed by enoyl-CoA hydratase: A5892_10425; 3-hydroxyacyl-CoA dehydrogenase / enoyl-CoA hydratase / 3-hydroxybutyryl-CoA epimerase: A5892_05420.
11) (S)-3-Hydroxydodecanoyl-CoA <=> 3-Oxododecanoyl-CoA. (S)-3-Hydroxydodecanoyl-CoA + NAD+ <=> 3-Oxododecanoyl-CoA + NADH + H+ (R04741, EC 1.1.1.35). Catalysed by 3-hydroxyacyl-CoA dehydrogenase / enoyl-CoA hydratase / 3-hydroxybutyryl-CoA epimerase: A5892_05420; 3-hydroxyacyl-CoA dehydrogenase: A5892_18030.
12) 3-Oxododecanoyl-CoA <=> Decanoyl-CoA + Acetyl-CoA. Decanoyl-CoA + Acetyl-CoA <=> CoA + 3-Oxododecanoyl-CoA (R04742, EC 2.3.1.16). Catalysed by acetyl-CoA acyltransferase: A5892_18035.
13) Decanoyl-CoA => trans-Dec-2-enoyl-CoA. Reaction R04754.
14) trans-Dec-2-enoyl-CoA <=> (S)-Hydroxydecanoyl-CoA. (S)-Hydroxydecanoyl-CoA <=> trans-Dec-2-enoyl-CoA + H2O (R04744, EC 4.2.1.17). Catalysed by enoyl-CoA hydratase: A5892_10425; 3-hydroxyacyl-CoA dehydrogenase / enoyl-CoA hydratase / 3-hydroxybutyryl-CoA epimerase: A5892_05420.
15) (S)-Hydroxydecanoyl-CoA <=> 3-Oxodecanoyl-CoA. (S)-Hydroxydecanoyl-CoA + NAD+ <=> 3-Oxodecanoyl-CoA + NADH + H+ (R04743, EC 1.1.1.35). Catalysed by 3-hydroxyacyl-CoA dehydrogenase: A5892_18030.
16) 3-Oxodecanoyl-CoA <=> Octanoyl-CoA + Acetyl-CoA. Octanoyl-CoA + Acetyl-CoA <=> CoA + 3-Oxodecanoyl-CoA (R03778, EC 2.3.1.16). Catalysed by acetyl-CoA acyltransferase: A5892_18035.
17) Octanoyl-CoA => trans-Oct-2-enoyl-CoA. Reaction R03777.
18) trans-Oct-2-enoyl-CoA <=> (S)-3-Hydroxyoctanoyl-CoA. (S)-3-Hydroxyoctanoyl-CoA <=> trans-Oct-2-enoyl-CoA + H2O (R04746, EC 4.2.1.17). Catalysed by enoyl-CoA hydratase: A5892_10425; 3-hydroxyacyl-CoA dehydrogenase / enoyl-CoA hydratase / 3-hydroxybutyryl-CoA epimerase: A5892_05420.
19) (S)-3-Hydroxyoctanoyl-CoA <=> 3-Oxooctanoyl-CoA. (S)-3-Hydroxyoctanoyl-CoA + NAD+ <=> 3-Oxooctanoyl-CoA + NADH + H+ (R04745, EC 1.1.1.35). Catalysed by 3-hydroxyacyl-CoA dehydrogenase / enoyl-CoA hydratase / 3-hydroxybutyryl-CoA epimerase: A5892_05420; 3-hydroxyacyl-CoA dehydrogenase: A5892_18030.
20) 3-Oxooctanoyl-CoA <=> Hexanoyl-CoA + Acetyl-CoA. Hexanoyl-CoA + Acetyl-CoA <=> CoA + 3-Oxooctanoyl-CoA (R04747, EC 2.3.1.16). Catalysed by acetyl-CoA acyltransferase: A5892_18035.
21) Hexanoyl-CoA => trans-Hex-2-enoyl-CoA. Reaction R04751.
22) trans-Hex-2-enoyl-CoA <=> (S)-Hydroxyhexanoyl-CoA. (S)-Hydroxyhexanoyl-CoA <=> trans-Hex-2-enoyl-CoA + H2O (R04749, EC 4.2.1.17). Catalysed by enoyl-CoA hydratase: A5892_10425; 3-hydroxyacyl-CoA dehydrogenase / enoyl-CoA hydratase / 3-hydroxybutyryl-CoA epimerase: A5892_05420.
23) (S)-Hydroxyhexanoyl-CoA <=> 3-Oxohexanoyl-CoA. (S)-Hydroxyhexanoyl-CoA + NAD+ <=> 3-Oxohexanoyl-CoA + NADH + H+ (R04748, EC 1.1.1.35). Catalysed by 3-hydroxyacyl-CoA dehydrogenase / enoyl-CoA hydratase / 3-hydroxybutyryl-CoA epimerase: A5892_05420; 3-hydroxyacyl-CoA dehydrogenase: A5892_18030.
24) 3-Oxohexanoyl-CoA <=> Butanoyl-CoA + Acetyl-CoA. Acetyl-CoA + Butanoyl-CoA <=> CoA + 3-Oxohexanoyl-CoA (R01177, EC 2.3.1.16, 2.3.1.9). Catalysed by acetyl-CoA C-acetyltransferase: A5892_02215, A5892_05425; acetyl-CoA acyltransferase: A5892_18035.
25) Butanoyl-CoA => Crotonoyl-CoA. Reaction R01175.
26) Crotonoyl-CoA <=> (S)-3-Hydroxybutanoyl-CoA. (S)-3-Hydroxybutanoyl-CoA <=> Crotonoyl-CoA + H2O (R03026, EC 4.2.1.17). Catalysed by enoyl-CoA hydratase: A5892_10425; 3-hydroxyacyl-CoA dehydrogenase / enoyl-CoA hydratase / 3-hydroxybutyryl-CoA epimerase: A5892_05420.
27) (S)-3-Hydroxybutanoyl-CoA <=> Acetoacetyl-CoA. (S)-3-Hydroxybutanoyl-CoA + NAD+ <=> Acetoacetyl-CoA + NADH + H+ (R01975, EC 1.1.1.35). Catalysed by 3-hydroxyacyl-CoA dehydrogenase / enoyl-CoA hydratase / 3-hydroxybutyryl-CoA epimerase: A5892_05420; 3-hydroxyacyl-CoA dehydrogenase: A5892_18030.
28) Acetoacetyl-CoA <=> Acetyl-CoA. 2 Acetyl-CoA <=> CoA + Acetoacetyl-CoA (R00238, EC 2.3.1.16, 2.3.1.9). Catalysed by acetyl-CoA C-acetyltransferase: A5892_02215, A5892_05425; acetyl-CoA acyltransferase: A5892_18035.

Further reactions
* Hexadecanoic acid <=> Palmitoyl-CoA. ATP + Hexadecanoic acid + CoA <=> AMP + Palmitoyl-CoA + Diphosphate (R01280, EC 6.2.1.3). Catalysed by long-chain-fatty-acid---CoA ligase: A5892_05415.
* (S)-3-Hydroxybutanoyl-CoA <=> (R)-3-Hydroxybutanoyl-CoA (R03276, EC 5.1.2.3). Catalysed by 3-hydroxyacyl-CoA dehydrogenase / enoyl-CoA hydratase / 3-hydroxybutyryl-CoA epimerase: A5892_05420.
* Primary alcohol <=> Aldehyde. Primary alcohol + NAD+ <=> Aldehyde + NADH + H+ (R00623, EC 1.1.1.1). Catalysed by S-(hydroxymethyl)glutathione dehydrogenase / alcohol dehydrogenase: A5892_13335; alcohol dehydrogenase, propanol-preferring: A5892_15505, A5892_16570.
* Aldehyde <=> Fatty acid. Aldehyde + NAD+ + H2O <=> Fatty acid + NADH + H+ (R00631, EC 1.2.1.3). Catalysed by aldehyde dehydrogenase (NAD+): A5892_01990, A5892_04860, A5892_18290.
* Oxidized rubredoxin => Reduced rubredoxin. 2 Reduced rubredoxin + NAD+ + H+ <=> 2 Oxidized rubredoxin + NADH (R02000, EC 1.18.1.3). Catalysed by 3-phenylpropionate/trans-cinnamate dioxygenase ferredoxin reductase component: A5892_05565.

Modules complete in this genome
* beta-Oxidation, acyl-CoA synthesis (M00086)
* beta-Oxidation (M00087)
